MapMan bin: RNA processing > organelle machinery > pre-mRNA splicing > plastidial RNA splicing > splicing factor (OTP70)
Species: Chenopodium quinoa
Database: MapMan bin assignment (PLAZA 5.0)
Identifier: 16.11.4.1.5
Parent bin: RNA processing > organelle machinery > pre-mRNA splicing > plastidial RNA splicing

Genes assigned to this bin (2):
- LOC110692949 (pentatricopeptide repeat-containing protein At4g25270, chloroplastic-like)
- AUR62016178
